Cell cycle organisation > mitosis and meiosis > chromatin condensation > condensin I/II complex
Salvia bowleyana, MapMan bin assignment (PLAZA 5.0)

Identifier: 13.3.1.1
Parent bin: Cell cycle organisation > mitosis and meiosis > chromatin condensation
Child terms with annotated genes: Cell cycle organisation > mitosis and meiosis > chromatin condensation > condensin I/II complex > component CAP-C/SMC4 (2); Cell cycle organisation > mitosis and meiosis > chromatin condensation > condensin I/II complex > component CAP-E2/SMC2 (1)

Cell cycle organisation > mitosis and meiosis > chromatin condensation > condensin I/II complex > component CAP-C/SMC4 (2):
- SalBow1G4412
- SalBow1G6091

Cell cycle organisation > mitosis and meiosis > chromatin condensation > condensin I/II complex > component CAP-E2/SMC2 (1):
SalBow8G1580
